MapMan bin: Protein translocation > peroxisome > importomer translocation system
Species: Coffea canephora
Database: MapMan bin assignment (PLAZA 5.0)
Identifier: 23.4.1
Parent bin: Protein translocation > peroxisome
Child terms with annotated genes: Protein translocation > peroxisome > importomer translocation system > cargo-receptor system (2); Protein translocation > peroxisome > importomer translocation system > cargo-receptor docking complex (2); Protein translocation > peroxisome > importomer translocation system > receptor monoubiquitination system (6); Protein translocation > peroxisome > importomer translocation system > receptor polyubiquitination system (2); Protein translocation > peroxisome > importomer translocation system > receptor export system (3)

Protein translocation > peroxisome > importomer translocation system > cargo-receptor system (2):
- Cc02_g15040
- Cc05_g15840

Protein translocation > peroxisome > importomer translocation system > cargo-receptor docking complex (2):
Cc04_g14000, Cc02_g30690

Protein translocation > peroxisome > importomer translocation system > receptor monoubiquitination system (6):
- Cc02_g08720
- Cc05_g01300
- Cc05_g05140
- Cc06_g01540
- Cc06_g14670
- Cc08_g09140

Protein translocation > peroxisome > importomer translocation system > receptor polyubiquitination system (2):
- Cc06_g20260
- Cc08_g01270

Protein translocation > peroxisome > importomer translocation system > receptor export system (3):
Cc10_g13650 Cc00_g00090 Cc01_g20480
